# Phosphonate and phosphinate metabolism - Tsukamurella paurometabola
KEGG pathway tpr00440
Organism: Tsukamurella paurometabola (Prokaryotes > Bacteria > Actinomycetota > Tsukamurella)
Genes are placed on KEGG's reference pathway by orthology. The organism may not use every step.
Class: Metabolism > Metabolism of other amino acids

[Reactions]
  N-Monomethyl-2-aminoethylphosphonate => Phosphonoacetaldehyde. N-Monomethyl-2-aminoethylphosphonate + Oxygen + H2O <=> Phosphonoacetaldehyde + Methylamine + Hydrogen peroxide (R13384, EC 1.5.3.27). Catalysed by 2-(methylaminoethyl)phosphonate oxidase: Tpau_2100.
  2-Aminoethylphosphonate => Phosphonoacetaldehyde. 2-Aminoethylphosphonate + Oxygen + H2O <=> Phosphonoacetaldehyde + Ammonia + Hydrogen peroxide (R13389, EC 1.5.3.27). Catalysed by 2-(methylaminoethyl)phosphonate oxidase: Tpau_2100.
